Galactose metabolism in Bifidobacterium choerinum DSM 20434
Subsystem of AGORA2 Bifidobacterium choerinum DSM 20434, a genome-scale metabolic model of Bifidobacterium choerinum DSM 20434, version 2.01. It holds 6 reactions and 7 genes.

reaction | equation | compartment | EC | gene rule | PMID
LACZ: b-galactosidase | Water + Lactose → D-Galactose + D-glucose | cytosol | 3.2.1.23 | K312_RS0108180 or K312_RS0101180 or K312_RS0107930 | -
GALK: Galactokinase | ATP + D-Galactose → ADP + D-galactopyranose 1-phosphate + proton | cytosol | 2.7.1.6 | K312_RS0105535 | -
GALT: Galactose-1-Phosphate Uridylyltransferase | D-galactopyranose 1-phosphate + proton + UTP ⇌ Diphosphate + UDP-D-galactose(2-) | cytosol | 2.7.7.10, 2.7.7.64 | K312_RS0105540 | -
UDPG4E: UDPglucose 4-Epimerase | UDPglucose ⇌ UDP-D-galactose(2-) | cytosol | 5.1.3.2 | K312_RS0104295 | -
UGLT: UDPglucose-Hexose-1-Phosphate Uridylyltransferase | D-galactopyranose 1-phosphate + UDPglucose ⇌ D-Glucose 1-phosphate + UDP-D-galactose(2-) | cytosol | 2.7.7.12 | - | -
GALU: UTP-Glucose-1-Phosphate Uridylyltransferase | D-Glucose 1-phosphate + proton + UTP ⇌ Diphosphate + UDPglucose | cytosol | 2.7.7.9 | K312_RS0101480 | -